L-proline biosynthesis in Algoriphagus antarcticus

Class: Amino-acid biosynthesis. Proteins placed by automatic annotation (unreviewed entries).

Sub-pathway: L-glutamate 5-semialdehyde from L-glutamate
Step 1 of 2: glutamate 5-kinase (EC 2.7.2.11). Genes: proB (C8N25_12269, A0A3E0DKL1)
  L-glutamate + ATP = L-glutamyl 5-phosphate + ADP [RHEA:14877]
Step 2 of 2: glutamate-5-semialdehyde dehydrogenase (EC 1.2.1.41). Genes: proA (C8N25_12268, A0A3E0DHZ0)
  L-glutamate 5-semialdehyde + phosphate + NADP(+) = L-glutamyl 5-phosphate + NADPH + H(+) [RHEA:19541]

Sub-pathway: L-proline from L-glutamate 5-semialdehyde
Step 1 of 1: pyrroline-5-carboxylate reductase (EC 1.5.1.2). Genes: proC (C8N25_101449, A0A3E0EA50)
  L-proline + NAD(+) = (S)-1-pyrroline-5-carboxylate + NADH + 2 H(+) [RHEA:14105]
  L-proline + NADP(+) = (S)-1-pyrroline-5-carboxylate + NADPH + 2 H(+) [RHEA:14109]

Not placed at a step:
Other members. Genes: C8N25_10617 (A0A3E0DZN4)
